Organism: Pedobacter hartonius. Proteins placed by automatic annotation (unreviewed entries).

Sub-pathway: D-xylulose 5-phosphate from L-arabinose (bacterial route)
Step 1 of 3: L-arabinose isomerase (EC 5.3.1.4). Genes: araA (SAMN05443550_102225, A0A1H3Z388)
  beta-L-arabinopyranose = L-ribulose [RHEA:14821]

Pathway: L-arabinose degradation via L-ribulose (carbohydrate degradation) in Pedobacter hartonius.
